Fructose and mannose metabolism in Enterococcus cecorum DSM 20682
Subsystem of AGORA2 Enterococcus cecorum DSM 20682, a genome-scale metabolic model of Enterococcus cecorum DSM 20682, version 2.01. It holds 11 reactions and 13 genes.

1. Fucokinase (FK), EC 2.7.1.52
   ATP + L-fucose → ADP + L-Fucose 1-phosphate + H+  (cytosol)
   Genes: g.29600.CDS.124 or g.29600.CDS.1272 or g.29600.CDS.173

2. Hexokinase (D-Mannose:ATP) (HEX4), EC 2.7.1.1, 2.7.1.7
   ATP + D-Mannose → ADP + H+ + D-Mannose 6-phosphate  (cytosol)

3. Mannose-6-Phosphate Isomerase (MAN6PI), EC 5.3.1.8
   D-Mannose 6-phosphate ⇌ D-Fructose 6-phosphate  (cytosol)
   Genes: g.29600.CDS.104

4. UTP:D-Fructose-6-Phosphate 1-Phosphotransferase (r0191)
   D-Fructose 6-phosphate + UTP → D-Fructose 1,6-bisphosphate + H+ + UDP  (cytosol)
   Genes: g.29600.CDS.1995 or g.29600.CDS.1528

5. Phosphomannomutase (PMANM), EC 5.4.2.8
   D-Mannose 1-phosphate ⇌ D-Mannose 6-phosphate  (cytosol)
   Genes: g.29600.CDS.1495

6. Alpha-galactosidase (EC 3.2.1.22) (MANA4)
   H2O + mannotriose (beta-1,4) ⇌ D-Galactose + Melibiose  (cytosol)
   Genes: g.29600.CDS.1800

7. xylose isomerase (XYLI2), EC 5.3.1.5
   D-glucose ⇌ D-Fructose  (cytosol)
   Genes: g.29600.CDS.1643

8. Hexokinase (D-Fructose:ATP) (HEX7), EC 2.7.1.1, 2.7.1.4
   ATP + D-Fructose → ADP + D-Fructose 6-phosphate + H+  (cytosol)
   Genes: g.29600.CDS.1343

9. Ketohexokinase (KHK), EC 2.7.1.3
   ATP + D-Fructose → ADP + D-Fructose 1-phosphate + H+  (cytosol)
   Genes: g.29600.CDS.384

10. D-Fructose 1-Phosphate D-Glyceraldehyde-3-Phosphate-Lyase (FBA2), EC 4.1.2.13
   D-Fructose 1-phosphate ⇌ Dihydroxyacetone phosphate + D-Glyceraldehyde  (cytosol)
   Genes: g.29600.CDS.1691

11. Triokinase (TRIOK), EC 2.7.1.28
   ATP + D-Glyceraldehyde → ADP + Glyceraldehyde 3-phosphate + H+  (cytosol)
   Genes: g.29600.CDS.234

Genes: g.29600.CDS.1691, g.29600.CDS.124, g.29600.CDS.1272, g.29600.CDS.173, g.29600.CDS.1343, g.29600.CDS.384, g.29600.CDS.104, g.29600.CDS.1800, g.29600.CDS.1495, g.29600.CDS.234, g.29600.CDS.1643, g.29600.CDS.1995, g.29600.CDS.1528